MapMan bin: Solute transport > carrier-mediated transport > nucleoside transporter (ENT)
Species: Malus domestica
Database: MapMan bin assignment (PLAZA 5.0)
Identifier: 24.2.16
Parent bin: Solute transport > carrier-mediated transport

Genes assigned to this bin (8):
MD05G1326900, MD17G1086200, MD10G1305000, MD02G1029900, MD15G1171300, MD09G1097900, MD16G1091600, MD13G1091100
